Phenylalanine, tyrosine and tryptophan biosynthesis - Magnetospirillum gryphiswaldense MSR-1
KEGG pathway mgry00400
Organism: Magnetospirillum gryphiswaldense MSR-1 (Prokaryotes > Bacteria > Alphaproteobacteria > Magnetospirillum)
Projected from a reference pathway through KEGG orthologs, so not all of it need apply to this organism.
Class: Metabolism > Amino acid metabolism

Shikimate pathway, phosphoenolpyruvate + erythrose-4P => chorismate (module M00022, complete in this genome)
Step 1: Phosphoenolpyruvate + D-Erythrose 4-phosphate => 2-Dehydro-3-deoxy-D-arabino-heptonate 7-phosphate. Phosphoenolpyruvate + D-Erythrose 4-phosphate + H2O <=> 2-Dehydro-3-deoxy-D-arabino-heptonate 7-phosphate + Orthophosphate (R01826, EC 2.5.1.54). Catalysed by 3-deoxy-7-phosphoheptulonate synthase: aroH (MSR1_20950).
Step 2: 2-Dehydro-3-deoxy-D-arabino-heptonate 7-phosphate => 3-Dehydroquinate. 2-Dehydro-3-deoxy-D-arabino-heptonate 7-phosphate <=> 3-Dehydroquinate + Orthophosphate (R03083, EC 4.2.3.4). Catalysed by 3-dehydroquinate synthase: aroB_1 (MSR1_30330), aroB_2 (MSR1_31370).
Step 3: 3-Dehydroquinate <=> 3-Dehydroshikimate. 3-Dehydroquinate <=> 3-Dehydroshikimate + H2O (R03084, EC 4.2.1.10). Catalysed by 3-dehydroquinate dehydratase II: aroQ (MSR1_16770).
Step 4: 3-Dehydroshikimate <=> Shikimate. Shikimate + NADP+ <=> 3-Dehydroshikimate + NADPH + H+ (R02413, EC 1.1.1.25). Catalysed by shikimate dehydrogenase: aroE (MSR1_30370).
Step 5: Shikimate => Shikimate 3-phosphate. ATP + Shikimate <=> ADP + Shikimate 3-phosphate (R02412, EC 2.7.1.71). Catalysed by shikimate kinase: aroK (MSR1_30320).
Step 6: Shikimate 3-phosphate <=> 5-O-(1-Carboxyvinyl)-3-phosphoshikimate. Phosphoenolpyruvate + Shikimate 3-phosphate <=> Orthophosphate + 5-O-(1-Carboxyvinyl)-3-phosphoshikimate (R03460, EC 2.5.1.19). Catalysed by 3-phosphoshikimate 1-carboxyvinyltransferase: aroA (MSR1_25880).
Step 7: 5-O-(1-Carboxyvinyl)-3-phosphoshikimate => Chorismate. 5-O-(1-Carboxyvinyl)-3-phosphoshikimate <=> Chorismate + Orthophosphate (R01714, EC 4.2.3.5). Catalysed by chorismate synthase: aroC (MSR1_39610).

Tryptophan biosynthesis, chorismate => tryptophan (module M00023, complete in this genome)
Step 1: Chorismate => Anthranilate. Chorismate + Ammonia <=> Anthranilate + Pyruvate + H2O (R00985, EC 4.1.3.27). Catalysed by anthranilate synthase component I: trpE (MSR1_13030); anthranilate synthase component II: trpG (MSR1_13890). Alternatively: Chorismate + L-Glutamine <=> Anthranilate + Pyruvate + L-Glutamate (R00986, EC 4.1.3.27). Catalysed by anthranilate synthase component I: trpE; anthranilate synthase component II: trpG.
Step 2: Anthranilate <=> N-(5-Phospho-D-ribosyl)anthranilate. N-(5-Phospho-D-ribosyl)anthranilate + Diphosphate <=> Anthranilate + 5-Phospho-alpha-D-ribose 1-diphosphate (R01073, EC 2.4.2.18). Catalysed by anthranilate phosphoribosyltransferase: trpD (MSR1_13900).
Step 3: N-(5-Phospho-D-ribosyl)anthranilate <=> 1-(2-Carboxyphenylamino)-1-deoxy-D-ribulose 5-phosphate (R03509, EC 5.3.1.24). Catalysed by phosphoribosylanthranilate isomerase: trpF (MSR1_25720).
Step 4: 1-(2-Carboxyphenylamino)-1-deoxy-D-ribulose 5-phosphate <=> Indoleglycerol phosphate. 1-(2-Carboxyphenylamino)-1-deoxy-D-ribulose 5-phosphate <=> Indoleglycerol phosphate + CO2 + H2O (R03508, EC 4.1.1.48). Catalysed by indole-3-glycerol phosphate synthase: trpC (MSR1_13910).
Step 5: Indoleglycerol phosphate <=> L-Tryptophan. L-Serine + Indoleglycerol phosphate <=> L-Tryptophan + D-Glyceraldehyde 3-phosphate + H2O (R02722, EC 4.2.1.20). Catalysed by tryptophan synthase alpha chain: trpA (MSR1_05680); tryptophan synthase beta chain: trpB_1 (MSR1_05670); tryptophan synthase beta chain: trpB_2 (MSR1_38490).

Tyrosine biosynthesis, chorismate => arogenate => tyrosine (module M00040, partly present)
Step 1: Chorismate <=> Prephenate (R01715, EC 5.4.99.5). Catalysed by chorismate mutase / prephenate dehydratase: MSR1_38930.
Step 2: Prephenate => L-Arogenate. Reaction R01731. No gene is listed for this step.
Step 3: L-Arogenate => L-Tyrosine. L-Arogenate + NAD+ <=> L-Tyrosine + CO2 + NADH + H+ (R00732, EC 1.3.1.43). Catalysed by cyclohexadieny/prephenate dehydrogenase: proC_2 (MSR1_38910).

Further reactions
* Prephenate => Phenylpyruvate. Prephenate <=> Phenylpyruvate + H2O + CO2 (R01373, EC 4.2.1.51). Catalysed by prephenate dehydratase: pheA (MSR1_25400); chorismate mutase / prephenate dehydratase: MSR1_38930.
* Phenylpyruvate <=> L-Phenylalanine. L-Phenylalanine + 2-Oxoglutarate <=> Phenylpyruvate + L-Glutamate (R00694, EC 2.6.1.1, 2.6.1.9). Catalysed by aspartate aminotransferase: MSR1_24840; histidinol-phosphate aminotransferase: hisC2 (MSR1_38920), hisC (MSR1_31300).
* Prephenate <=> 3-(4-Hydroxyphenyl)pyruvate. Prephenate + NAD+ <=> 3-(4-Hydroxyphenyl)pyruvate + CO2 + NADH + H+ (R01728, EC 1.3.1.12). Catalysed by cyclohexadieny/prephenate dehydrogenase: proC_2.
* 3-(4-Hydroxyphenyl)pyruvate <=> L-Tyrosine. L-Tyrosine + 2-Oxoglutarate <=> 3-(4-Hydroxyphenyl)pyruvate + L-Glutamate (R00734, EC 2.6.1.1, 2.6.1.9). Catalysed by aspartate aminotransferase: MSR1_24840; histidinol-phosphate aminotransferase: hisC2, hisC.
* L-Arogenate => L-Phenylalanine. L-Arogenate <=> L-Phenylalanine + H2O + CO2 (R00691, EC 4.2.1.51). Catalysed by prephenate dehydratase: pheA; chorismate mutase / prephenate dehydratase: MSR1_38930.
* Indoleglycerol phosphate <=> Indole. Indoleglycerol phosphate <=> Indole + D-Glyceraldehyde 3-phosphate (R02340, EC 4.2.1.20). Catalysed by tryptophan synthase alpha chain: trpA; tryptophan synthase beta chain: trpB_1; tryptophan synthase beta chain: trpB_2.
* Indole => L-Tryptophan. L-Serine + Indole <=> L-Tryptophan + H2O (R00674, EC 4.2.1.20). Catalysed by tryptophan synthase alpha chain: trpA; tryptophan synthase beta chain: trpB_1; tryptophan synthase beta chain: trpB_2.

Modules complete in this genome
* Shikimate pathway, phosphoenolpyruvate + erythrose-4P => chorismate (M00022)
* Tryptophan biosynthesis, chorismate => tryptophan (M00023)
